A KEGG organism pathway
Organism: Thiomicrospira microaerophila (Prokaryotes > Bacteria > other Gammaproteobacteria > Thiomicrospira)
Genes are placed on KEGG's reference pathway by orthology. The organism may not use every step.

[Reactions]
  Acetoacetyl-CoA + Acetyl-CoA => (S)-3-Hydroxy-3-methylglutaryl-CoA. (S)-3-Hydroxy-3-methylglutaryl-CoA + CoA <=> Acetyl-CoA + H2O + Acetoacetyl-CoA (R01978, EC 2.3.3.10). Catalysed by hydroxymethylglutaryl-CoA synthase: JX580_02690.
  Succinate semialdehyde => Succinate. Succinate semialdehyde + NAD+ + H2O <=> Succinate + NADH + H+ (R00713, EC 1.2.1.16). Catalysed by succinate-semialdehyde dehydrogenase / glutarate-semialdehyde dehydrogenase: JX580_08920.
  Succinate semialdehyde => Succinate. Succinate semialdehyde + NADP+ + H2O <=> Succinate + NADPH + H+ (R00714, EC 1.2.1.16, 1.2.1.79). Catalysed by succinate-semialdehyde dehydrogenase / glutarate-semialdehyde dehydrogenase: JX580_08920.
  Succinate <=> Fumarate. Quinone + Succinate <=> Hydroquinone + Fumarate (R02164, EC 1.3.5.1). Catalysed by succinate dehydrogenase flavoprotein subunit: sdhA (JX580_06855); succinate dehydrogenase iron-sulfur subunit: JX580_06860; succinate dehydrogenase cytochrome b subunit: sdhC (JX580_06845); succinate dehydrogenase membrane anchor subunit: sdhD (JX580_06850).
  Pyruvate => (S)-2-Acetolactate. (S)-2-Acetolactate + CO2 <=> 2 Pyruvate (R00226, EC 2.2.1.6). Catalysed by acetolactate synthase I/II/III large subunit: JX580_07545, JX580_09030, JX580_11640; acetolactate synthase I/III small subunit: ilvN (JX580_09035).

The pathway described above: Butanoate metabolism - Thiomicrospira microaerophila
KEGG pathway tmh00650
Class: Metabolism > Carbohydrate metabolism
